AGORA2 Raoultella ornithinolytica 10 5246: Pyruvate metabolism
Organism: Raoultella ornithinolytica 10 5246
26 reactions and 53 genes.

1. aldehyde dehydrogenase (aminoacetaldehyde, nad[c]), EC 1.2.1.3
   Aminoacetaldehyde + H2O + NAD+ <-> Glycine + 2 H+ + NADH  (cytosol)
   Genes: HMPREF9690_RS06015 or HMPREF9690_RS09290 or HMPREF9690_RS20275 or HMPREF9690_RS05600 or HMPREF9690_RS10595 or HMPREF9690_RS07565

2. acetoin dehydrogenase, EC 1.1.1.5
   (R)-Acetoin + NAD+ -> Diacetyl + H+ + NADH  (cytosol)
   Genes: HMPREF9690_RS13150

3. 2-Oxogluterate synthase, EC 1.2.4.2, 1.8.1.4, 2.3.1.61
   CO2 + NADH + Succinyl-CoA -> 2-Oxoglutarate + CoA + NAD+  (cytosol)
   Genes: HMPREF9690_RS19350 or HMPREF9690_RS19345

4. alcohol dehydrogenase (glycerol), EC 1.1.1.1
   D-Glyceraldehyde + H+ + NADH <-> Glycerol + NAD+  (cytosol)
   Genes: HMPREF9690_RS15240 or HMPREF9690_RS03380 or HMPREF9690_RS15690 or HMPREF9690_RS12530 or HMPREF9690_RS23820 or HMPREF9690_RS02575

5. Lactaldehyde Dehydrogenase, EC 1.2.1.22
   H2O + (S)-lactaldehyde + NAD+ -> 2 H+ + L-lactate + NADH  (cytosol)
   Genes: (HMPREF9690_RS12295 or HMPREF9690_RS01750) or HMPREF9690_RS15910

6. L-Lactate dehydrogenase, irreversible
   2 Ferricytochrome c + L-lactate -> 2 Ferrocytochrome C + 2 H+ + Pyruvate  (cytosol)
   Genes: HMPREF9690_RS14630 or HMPREF9690_RS02900

7. D-Lactate Dehydrogenase, EC 1.1.1.28
   D-lactate + NAD+ <-> H+ + NADH + Pyruvate  (cytosol)
   Genes: HMPREF9690_RS00795 or HMPREF9690_RS16130 or HMPREF9690_RS09950

8. pyruvate formate lyase, EC 2.3.1.54
   CoA + Pyruvate -> Acetyl-CoA + Formate  (cytosol)
   Genes: (HMPREF9690_RS17680 or HMPREF9690_RS18805 or HMPREF9690_RS23670 or HMPREF9690_RS08010 or HMPREF9690_RS12105 or HMPREF9690_RS12235) or (HMPREF9690_RS17685 or HMPREF9690_RS18350 or HMPREF9690_RS23675 or HMPREF9690_RS12230 or HMPREF9690_RS18800)

9. acetaldehyde dehydrogenase (acetylating), EC 1.2.1.10
   Acetaldehyde + CoA + NAD+ <-> Acetyl-CoA + H+ + NADH  (cytosol)
   Genes: HMPREF9690_RS23655 or HMPREF9690_RS12530

10. Acetyl-CoA:carbon-dioxide ligase (ADP-forming), EC 6.4.1.2
   Acetyl-CoA + Carboxybiotin-carboxyl-carrier protein -> Holocarboxylase (biotin covalent bound to Lys residue of apoC) + Malonyl-CoA  (cytosol)
   Genes: HMPREF9690_RS09210 and HMPREF9690_RS22055

11. Pyruvate-flavodoxin oxidoreductase (EC 1.2.7.-), EC 1.2.7.1
   Acetyl-CoA + CO2 + Reduced ferredoxin <-> CoA + Oxidized ferredoxin + H+ + Pyruvate  (cytosol)
   Genes: HMPREF9690_RS16145

12. pyruvate oxidase, EC 1.2.2.2
   H2O + Pyruvate + Ubiquinone-8 -> Acetate + CO2 + Ubiquinol-8  (cytosol)
   Genes: HMPREF9690_RS18510

13. acetate kinase, EC 2.7.2.1
   Acetate + ATP <-> Acetyl phosphate + ADP  (cytosol)
   Genes: HMPREF9690_RS09345 or HMPREF9690_RS12265 or HMPREF9690_RS12100

14. acylphosphatase (2), EC 3.6.1.7
   Acetyl phosphate + H2O -> Acetate + H+ + phosphate  (cytosol)
   Genes: HMPREF9690_RS18060

15. phosphotransacetylase, EC 2.3.1.8
   Acetyl-CoA + phosphate <-> Acetyl phosphate + CoA  (cytosol)
   Genes: HMPREF9690_RS09340

16. pyruvate decarboxylase, EC 4.1.1.1
   H+ + Pyruvate -> Acetaldehyde + CO2  (cytosol)
   Genes: HMPREF9690_RS08885

17. L-Lactate dehydrogenase (ubiquinone), EC 1.1.2.3
   L-lactate + Ubiquinone-8 -> Pyruvate + Ubiquinol-8  (cytosol)
   Genes: HMPREF9690_RS02900 or HMPREF9690_RS14630

18. L-Lactate dehydrogenase (menaquinone), EC 1.1.2.3
   L-lactate + Menaquinone 8 -> Menaquinol 8 + Pyruvate  (cytosol)
   Genes: HMPREF9690_RS02900 or HMPREF9690_RS14630

19. Malic Enzyme (NADP), EC 1.1.1.40
   L-malate + NADP+ -> CO2 + NADPH + Pyruvate  (cytosol)
   Genes: HMPREF9690_RS08685

20. phosphoenolpyruvate carboxylase, reversible, EC 4.1.1.31
   H+ + Oxaloacetate + phosphate <-> CO2 + H2O + Phosphoenolpyruvate  (cytosol)
   Genes: HMPREF9690_RS01570

21. Dihydroxyacetone phosphotransferase, EC 2.7.1.121
   glycerone + Phosphoenolpyruvate -> Dihydroxyacetone phosphate + Pyruvate  (cytosol)
   Genes: HMPREF9690_RS05235 or HMPREF9690_RS05235 or HMPREF9690_RS05235 or HMPREF9690_RS05240 or HMPREF9690_RS05235 or HMPREF9690_RS05245

22. Methylglyoxal Synthase, EC 4.2.3.3
   Dihydroxyacetone phosphate -> methylglyoxal + phosphate  (cytosol)
   Genes: HMPREF9690_RS18090

23. Lactoylglutathione Lyase, EC 4.4.1.5
   Reduced glutathione + methylglyoxal -> (R)-S-lactoylglutathionate(1-)  (cytosol)
   Genes: HMPREF9690_RS13555

24. Hydroxyacylglutathione Hydrolase, EC 3.1.2.6
   H2O + (R)-S-lactoylglutathionate(1-) -> Reduced glutathione + H+ + D-lactate  (cytosol)
   Genes: HMPREF9690_RS21915

25. D-Lactate dehydrogenase irreversible, EC 1.1.2.4, 1.1.2.5
   2 Ferricytochrome c + D-lactate -> 2 Ferrocytochrome C + 2 H+ + Pyruvate  (cytosol)
   Genes: HMPREF9690_RS00795 or HMPREF9690_RS09950 or HMPREF9690_RS16130

26. D-lactate dehydrogenase, EC 1.1.2.4
   D-lactate + Ubiquinone-8 -> Pyruvate + Ubiquinol-8  (cytosol)
   Genes: HMPREF9690_RS00795 or HMPREF9690_RS16130 or HMPREF9690_RS09950